Organism: Cellulophaga lytica DSM 7489. Proteins placed by automatic annotation (unreviewed entries).

Sub-pathway: glutaryl-CoA from L-lysine
Step 6 of 6: dihydrolipoyllysine-residue succinyltransferase (EC 2.3.1.61). Genes: Celly_1821 (F0RC10)
  N(6)-[(R)-dihydrolipoyl]-L-lysyl-[protein] + succinyl-CoA = N(6)-[(R)-S(8)-succinyldihydrolipoyl]-L-lysyl-[protein] + CoA [RHEA:15213]

Pathway: L-lysine degradation via saccharopine pathway (amino-acid degradation) in Cellulophaga lytica DSM 7489.
